CDP-diacylglycerol degradation in Klebsiella terrigena

Class: Phospholipid metabolism. Proteins placed by automatic annotation (unreviewed entries).

Sub-pathway: phosphatidate from CDP-diacylglycerol
Step 1 of 1: CDP-diacylglycerol diphosphatase (EC 3.6.1.26). Genes: cdh (NCTC9997_00408, A0A7Z9CP45)
  a CDP-1,2-diacyl-sn-glycerol + H2O = a 1,2-diacyl-sn-glycero-3-phosphate + CMP + 2 H(+) [RHEA:15221]
